# Aminobenzoate degradation - Helcobacillus massiliensis
KEGG pathway hmm00627
Organism: Helcobacillus massiliensis (Prokaryotes > Bacteria > Actinomycetota > Helcobacillus)
Derived from the reference map by orthology, which does not show that the pathway is active here.
Only part of this genome's gene assignments is listed here.
Class: Metabolism > Xenobiotics biodegradation and metabolism

Reactions:
  Benzoyl phosphate => Benzoate. Benzoyl phosphate + H2O <=> Benzoate + Orthophosphate (R01421, EC 3.6.1.7). Catalysed by acylphosphatase: R3I40_06965.
  Phenol => Catechol. Phenol + Oxygen + NADPH + H+ <=> Catechol + NADP+ + H2O (R00815, EC 1.14.13.7). Catalysed by phenol 2-monooxygenase (NADPH): R3I40_11145.
  Benzamide => Benzoate. Benzamide + H2O <=> Benzoate + Ammonia (R05590, EC 3.5.1.4). Catalysed by amidase: R3I40_05270.
